Pyrimidine metabolism in Thauera aminoaromatica S2
Subsystem of EMBL GEMs Thauera aminoaromatica S2, a genome-scale metabolic model of Thauera aminoaromatica S2. It holds 3 reactions and 3 genes.
The model file names no subsystems; reactions are grouped by the subsystem or pathway that their identifiers have in BiGG, VMH, KEGG or MetaCyc, so a group may be only a fragment of its pathway.

1. DCMP deaminase, EC 3.5.4.12
   DCMP + H+ + H2O ⇌ DUMP + Ammonium  (cytosol)

2. DCTP deaminase, EC 3.5.4.13
   CTP + H+ + H2O → Ammonium + UTP  (cytosol)
   Genes: WP_004312328.1

3. Nucleoside-triphosphatase (UTP), EC 3.6.1.5
   H2O + UTP → H+ + Phosphate + UDP  (cytosol)
   Genes: WP_004301120.1 or WP_083854674.1